UDP-N-acetyl-alpha-D-glucosamine biosynthesis in Formosimonas limnophila

Class: Nucleotide-sugar biosynthesis. Proteins placed by automatic annotation (unreviewed entries).

Sub-pathway: UDP-N-acetyl-alpha-D-glucosamine from N-acetyl-alpha-D-glucosamine 1-phosphate
Step 1 of 1: UDP-N-acetylglucosamine diphosphorylase (EC 2.7.7.23); glucosamine-1-phosphate N-acetyltransferase (EC 2.3.1.157). Genes: glmU (GCM10009007_13420, A0A8J3CHV9)
  N-acetyl-alpha-D-glucosamine 1-phosphate + UTP + H(+) = UDP-N-acetyl-alpha-D-glucosamine + diphosphate [RHEA:13509]
  alpha-D-glucosamine 1-phosphate + acetyl-CoA = N-acetyl-alpha-D-glucosamine 1-phosphate + CoA + H(+) [RHEA:13725]
